Polypeptide chain elongation in Denitrobacterium detoxificans

Class: Protein biosynthesis. Proteins placed by automatic annotation (unreviewed entries).

Other members. Genes: efp (SAMN02910314_01680, A0A172RXC9)
